FoF1-type ATP synthase in Psychroflexus torquis ATCC 700755

Genome GCF_000153485.2 (Bacteroidota); 8 of 12 orthologous groups present.

- AtpA, FoF1-type ATP synthase, alpha subunit (COG0056; EC 7.1.2.2): P700755_RS09130 (WP_015024383.1, 526 aa)
  ATP + H2O + 4 H(+)(in) = ADP + phosphate + 5 H(+)(out)
- AtpD, FoF1-type ATP synthase, beta subunit (COG0055; EC 7.1.2.2): P700755_RS07070 (WP_015024024.1, 502 aa)
  ATP + H2O + 4 H(+)(in) = ADP + phosphate + 5 H(+)(out)
- AtpG, FoF1-type ATP synthase, gamma subunit (COG0224; EC 7.1.2.2): P700755_RS09135 (WP_015024384.1, 289 aa)
  ATP + H2O + 4 H(+)(in) = ADP + phosphate + 5 H(+)(out)
- AtpH, FoF1-type ATP synthase, delta subunit (COG0712; EC 7.1.2.2): P700755_RS09125 (WP_015024382.1, 176 aa)
  ATP + H2O + 4 H(+)(in) = ADP + phosphate + 5 H(+)(out)
- AtpC, FoF1-type ATP synthase, epsilon subunit (COG0355; EC 7.1.2.2): P700755_RS07065 (WP_015024023.1, 91 aa)
  ATP + H2O + 4 H(+)(in) = ADP + phosphate + 5 H(+)(out)
- AtpB, FoF1-type ATP synthase, membrane subunit a (COG0356; EC 7.1.2.2): P700755_RS09110 (WP_015024379.1, 362 aa)
  ATP + H2O + 4 H(+)(in) = ADP + phosphate + 5 H(+)(out)
- AtpF, FoF1-type ATP synthase, membrane subunit b or b' (COG0711; EC 7.1.2.2): P700755_RS09120 (WP_015024381.1, 164 aa)
  ATP + H2O + 4 H(+)(in) = ADP + phosphate + 5 H(+)(out)
- AtpE, FoF1-type ATP synthase, membrane subunit c/Archaeal/vacuolar-type H+-ATPase, subunit K (COG0636; EC 7.1.2.2): P700755_RS09115 (WP_015024380.1, 74 aa)
  ATP + H2O + 4 H(+)(in) = ADP + phosphate + 5 H(+)(out)
Not found in this genome: AtpI (COG3312), AtpZ (COG5336), Atp1 (COG5756), AtpR (COG5757)
